Leptin signaling
Canis familiaris pathway, WikiPathways WP2034
This pathway was inferred from Homo sapiens pathway WP2034.gpml (WP2034_r137628) with a 96.0% conversion rate.
Classified as: leptin system pathway

Leptin is a peptide hormone mainly synthesised and secreted from adipocytes. It is also expressed in other tissues including placenta, stomach and skeletal muscle. Leptin mediates its effects by binding to its receptor, leptin receptor (LEPR). LEPR belongs to gp130 family of cytokine receptor. LEPR is expressed in many tissues such as brain, adipose tissue, heart, placenta, lung and liver. Alternative splicing of LEPR results in six different isoforms, LEPRa, LEPRb, LEPRc, LEPRd, LEPRe and LEPRf. LEPRb is the longest isoform and possess signaling capacity. The role of other isoforms in leptin signaling is not clear. Leptin plays a major role in the regulation of energy homeostasis and regulate food intake and energy expenditure. Leptin is found to be transported to various regions of the brain across blood brain barrier. Impairment in leptin signaling across the blood brain barrier induces leptin resistance and thus obesity. Leptin is known to regulate reproduction, bone homeostasis and immune signaling. Leptin is also implicated in various physiological processers such as angiogenesis and hematopoiesis. LEPRb forms a homodimer and binds to leptin in 1:1 stoichiometry. This tetrameric receptor/ ligand complex appears to be essential for signaling. Leptin receptor lacks intrinsic kinase activity. It mediates multiple signaling pathways by binding to cytoplasmic kinases such as Janus Kinase 2 (JAK2). Activation of JAK2 by leptin promotes the tyrosine phosphorylation of LEPRb at Tyr-986, Try-1078 and Tyr-1141, thus activating LEPRb. Activation of leptin receptor with leptin activates signaling modules such as JAK/STAT, RAS/RAF/MAPK, IRS1/PI-3K, PLCγ and AMPK/ACC modules. Tyrosine phosphorylation of LEPRb induces binding of STATs to LEPRb. Binding of STATs to the phosphorylated residues of LEPR leads to the JAK2 mediated tyrosine phosphorylation and activation of STATs. Activated STATs translocate to the nucleus and induces expression of genes such as suppressor of cytokine signaling 3 (SOCS3) and TIMP metallopeptidase inhibitor 1 (TIMP1). SOCS3 mediates feedback inhibition of leptin pathway by binding to Tyr-986 residue of LEPR. Cytosolic PTP1B also negatively regulates leptin pathway by dephosphorylating JAK2 and STAT3. Binding of leptin to its receptor results in the phosphorylation of PTPN1. Phosphorylated PTPN11 provides a docking site for GRB2, resulting in the activation of ERK module through RAS-RAF-MEK signaling. Leptin induces the activation of PI-3K by promoting the interaction and formation of SH2B/JAK2/IRS complex. Activation PI-3K mediates the activation of activation of protein kinases such as protein kinase B (AKT1) and downstream signaling cascades such as mammalian target of rapamycin (MTOR), nitric oxide synthase 3 (NOS3) and phosphodiesterase 3A, cGMP-inhibited (PDE3A). Activated AKT also regulates glycogen synthase kinase 3 alpha/beta (GSK3A/B) proteins. IkappaB kinases (IKKs) are activated in response to AKT activation. Activated IKKs induce nuclear translocation of NF-kappaB. Leptin also regulates 5'-AMP-activated protein kinase (AMPK) signaling. AMPK function as energy sensor and is activated in response to rise in AMP to ATP ratio. Activated AMPK regulate fatty acid biosymthesis by regulating the activity the enzyme, fatty acid biosynthesis-acetyl-CoA carboxylase (ACC). PLC gamma is activated in response to leptin signaling. Activated PLC gamma regulate intracellular calcium levels and also protein kinase C activation by hydrolysing phospholipid phosphatidylinositol-4,5-bisphosphate (PIP2) to inositol 1,4,5-triphosphate (IP3) and diacylglycerol (DAG).

Please access this pathway at NetSlim database.
If you use this pathway, please cite the following paper: Nanjappa, V., Raju, R., Muthusamy, B., Sharma, J., Thomas, J. K., Nidhina, P. A. H., Harsha, H. C., Pandey, A., Anilkumar G. and Prasad, T. S. K. (2011). A comprehensive curated reaction map of leptin signaling pathway. Journal of Proteomics and Bioinformatics. 4, 184-189.

Proteins on this pathway have targeted assays available via the CPTAC Assay Portal.

Interactions (the order is not curated; it follows the arrows of the diagram):
1. vesicle is linked to Ligand
2. SOCS3 -| LEPR
3. SOCS3 -| JAK2 {P}
4. LEPR -> KPNA4
5. LEPR -> ERBB2 {P}
6. PTPN1 -> JAK2 {P} (PTPN1 dephosphorylates JAK2 and negatively regulates leptin signaling.)
7. JAK2 {P} -> LEPR (Stimulation of leptin receptor with leptin induces tyrosine phosphorylation of LEPR by JAK2 in 293T cells transfected with leptin receptor.)
8. JAK2 {P} => JAK2 {P}
9. JAK2 {P} -> STAT3 {P}
10. JAK2 {P} -> IRS1 {P}
11. JAK2 {P} -> STAT5B {P}
12. JAK2 {P} -> STAT1 {P}
13. SHC1 {P} -> GRB2
14. GRB2 -> SOS1 (dashed line)
15. SOS1 -> HRAS {GTP} (dashed line)
16. HRAS {GTP} -> RAF1 {P} (dashed line)
17. RAF1 {P} -> MAP2K1 {P} (dashed line)
18. MAP2K1 {P} -> MAPK3 {P}
19. FYN {P} -> IRS1 {P}
20. RHOA -> ROCK1 (dashed line)
21. PTPN11 {P} -> JAK2 {P}
22. PTPN11 {P} -> GRB2
23. IP3 -> Ca2+ signaling (dashed line)
24. Ca2+ signaling -> FOXO1 {P} (dashed line)
25. DAG -> PKC pathway (dashed line)
26. AKT1 {P} -> BAD {P} (dashed line)
27. MTOR {P} -> RPS6KB1 {P} (dashed line)
28. MTOR {P} -> EIF4EBP1 {P} (dashed line)
29. MTOR {P} -> EIF4E (LOC119866572) {P} (dashed line)
30. RPS6KB1 {P} -> RPS6 {P} (dashed line)
31. EIF4EBP1 {P} drives transcription or translation of IL1RN RNA
32. EIF4EBP1 {P} drives transcription or translation of IL1B RNA
33. CY => NU
34. NU => CY
35. PRKAA2 {P} -> ACACA {P} (dashed line)
36. STAT3 -> KHDRBS1 {P}
37. STAT3 -> ESR1
38. STAT3 -> STAT3 {P} (dashed line)
39. STAT1 -> STAT1 {P} (dashed line)
40. SOCS7 -| STAT1 {P}
41. SH2B1 -> PIK3R1 {P} (Stimulation of leptin receptor with leptin induces the interaction of IRS with PIK3R1 and PIK3R2 in HEK293, SH-SY5Y cells and mouse skeletal muscle.)
42. PIK3R1 {P} -> PIP3 (dashed line)
43. PIP3 -> PIP2 (dashed line)
44. ACACB {P} -> Regulation of (dashed line)
45. PTEN {P} -| PIK3R1 {P}
46. ROCK2 -> CFL2 {P} (dashed line)
47. CFL2 {P} -> Actin cytoskeletal (dashed line)
48. STAT3 -> STAT1 {P} (dashed line)
49. PIK3R2 {P} -> AKT1 {P} (dashed line)
50. ESR1 -> ESR1 (dashed line)
51. reorganization -> MAPK14 {P} (dashed line)
52. MAPK1 {P} -> CREB1 {P} (dashed line)
53. MAPK1 {P} -> ELK1 {P} (dashed line)
54. MAPK1 {P} -> RPS6KA1 {P} (dashed line)
55. CREB1 {P} -> CREB1 {P} (dashed line)
56. CREB1 {P} drives transcription or translation of CCND1 RNA
57. RPS6KA1 {P} -| RELA {P}
58. RELA {P} drives transcription or translation of BAX RNA
59. IKBKG {P} -> NFKB1 (dashed line)
60. NFKB1 -> (RELA {P}, REL, NFKB1) (dashed line)
61. (RELA {P}, REL, NFKB1) drives transcription or translation of BCL2L1 RNA
62. cAMP -> AMP (dashed line)
63. ESR1 -> STAT3
64. STAT3 -> SP1
65. STAT3 -> NCOA1
66. STAT3 drives transcription or translation of TIMP1 RNA

Also drawn, without a connecting line: LEP

Genes and proteins (77): LEPR, STAT1, PLCG2, SHC1, JAK2, PLCG1, RAF1, TIMP1, GRB2, NCOA1, LEP, PIK3R2, PIK3R1, STAT3, SH2B1, SP1, KHDRBS1, SOCS7, PTPN11, SOCS3, ERBB2, KPNA4, ESR1, FYN, SRC, FOXO1, MTOR, AKT1, RELA, CISH, SOCS2, IKBKG, CHUK, IKBKB, ACACB, MAPK8, LOC119866572, EIF4EBP1, STAT5B, GSK3B, PTEN, MAP2K2, MAP2K1, MAPK14, ACACA, GSK3A, BAX, NOS3, PTK2, CFL2, RPS6, CREB1, PRKAA2, BAD, RPS6KA1, IRS1, SOS1, HRAS, MAPK1, MAPK3, PTPN1, PDE3B, NFKB1, REL, BCL2L1, ELK1, RPS6KB1, IL1RN, IL1B, PRKAA1, CCND1, JAK1, RHOA, ROCK1, LOC403934, RAC1, ROCK2

Diagram labels: Legend; mRNA; Protein; Enzyme complex; Auto catalysis; Acetylation; Methylation; Demethylation; Palmitoylation; Proteolytic cleavage; Induced catalysis; Induced activation; Small molecule; Molecule; Translocation; Plasma membrane; Cytoplasm; Extracellular; Endosome; Endoplasmic reticulum; Golgi apparatus; Mitochondrion; Nucleus
References:
- Kandasamy K et al. (2010) NetPath: a public resource of curated signal transduction pathways. Genome Biol. PMID 20067622